Histidine biosynthesis in Peptacetobacter hiranonis DSM 13275

Genome GCF_008151785.1 (Clostridia); 2 of 11 orthologous groups present.

- PrsA, Phosphoribosylpyrophosphate synthetase (COG0462; EC 2.7.6.1): KGNDJEFE_RS11415 (WP_006441154.1, 316 aa)
- HIS2, Histidinol phosphatase, PHP family (COG1387; EC 3.1.3.15): KGNDJEFE_RS02250 (WP_006439584.1, 245 aa), KGNDJEFE_RS04400 (WP_040410406.1, 276 aa), KGNDJEFE_RS04405 (WP_040410407.1, 276 aa), KGNDJEFE_RS08830 (WP_006439062.1, 239 aa), KGNDJEFE_RS10180 (WP_006440700.1, 264 aa)
Not found in this genome: HisG (COG0040), HisI2 (COG0140), HisI1 (COG0139), HisA (COG0106), HisF (COG0107), HisH (COG0118), HisB2 (COG0131), HisB1/GmhB (COG0241), HisD (COG0141)
